EMBL GEMs Thalassospira lucentensis MCCC 1A00383 DSM 14000: Inorganic Ion Transport and Metabolism
Organism: Thalassospira lucentensis MCCC 1A00383 DSM 14000
40 reactions and 27 genes.
The model file names no subsystems; reactions are grouped by the subsystem or pathway that their identifiers have in BiGG, VMH, KEGG or MetaCyc, so a group may be only a fragment of its pathway.

1. Arsenate reductase, EC 1.20.4.1
   Arsenate + 2 Reduced glutathione -> Arsenite + Oxidized glutathione + H2O  (cytosol)
   Genes: WP_022733936.1

2. Calcium / sodium antiporter (1:1)
   Calcium [cytosol] + Sodium [periplasm] <-> Sodium [cytosol] + Calcium [periplasm]
   Genes: WP_022730940.1

3. Chloride transport out via proton antiport (2:1) (periplasm)
   H+ [cytosol] + 2 Chloride [periplasm] -> 2 Chloride [cytosol] + H+ [periplasm]
   Genes: WP_028791865.1

4. Cuprous Oxidase (Cu+1), EC 1.16.3
   4 Cu+ + 4 H+ + O2 -> 4 Cu2+ + 2 H2O  (periplasm)
   Genes: WP_022733248.1

5. Copper (Cu+2) ABC transporter (periplasm), EC 3.6.3.4
   ATP [cytosol] + Cu2+ [cytosol] + H2O [cytosol] -> ADP [cytosol] + H+ [cytosol] + Phosphate [cytosol] + Cu2+ [periplasm]
   Genes: WP_022733199.1

6. Fe-enterobactin transport via ABC system (periplasm), EC 3.6.3.34
   ATP [cytosol] + H2O [cytosol] + Fe-enterobactin [periplasm] -> ADP [cytosol] + Fe-enterobactin [cytosol] + H+ [cytosol] + Phosphate [cytosol]

7. Fe-enterobactin reduction (Fe(III)-unloading)
   Flavin adenine dinucleotide reduced + 2 Fe-enterobactin -> 2 Enterochelin + Flavin adenine dinucleotide oxidized + 2 Fe2+ + 2 H+  (cytosol)

8. Iron (Fe+2) transport out via proton antiport (periplasm)
   Fe2+ [cytosol] + H+ [periplasm] -> H+ [cytosol] + Fe2+ [periplasm]
   Genes: WP_022731708.1

9. Iron (II) transport via ABC system (periplasm)
   ATP [cytosol] + H2O [cytosol] + Fe2+ [periplasm] -> ADP [cytosol] + Fe2+ [cytosol] + H+ [cytosol] + Phosphate [cytosol]
   Genes: WP_022731233.1 or WP_022732312.1

10. Ferroxidase, EC 1.16.3.1
   4 Fe2+ + 4 H+ + O2 -> 4 Fe3+ + 2 H2O  (periplasm)
   Genes: WP_022733248.1

11. Iron (III) transport via ABC system (periplasm to cytoplasm), EC 3.6.3.30
   ATP [cytosol] + H2O [cytosol] + Fe3+ [periplasm] -> ADP [cytosol] + Fe3+ [cytosol] + H+ [cytosol] + Phosphate [cytosol]
   Genes: (WP_022730627.1 and WP_022730860.1 and WP_028791265.1) or (WP_022730628.1 and WP_022730860.1 and WP_028791265.1)

12. Enterochelin transport (secretion periplasm)
   Enterochelin [periplasm] + H+ [periplasm] -> H+ [cytosol] + Enterochelin [extracellular space]
   Genes: WP_022730751.1

13. Mercury (Hg+2) ABC transporter (periplasm)
   ATP [cytosol] + H2O [cytosol] + Hg2+ [cytosol] -> ADP [cytosol] + H+ [cytosol] + Phosphate [cytosol] + Hg2+ [periplasm]
   Genes: WP_022733199.1

14. Mercury (Hg+2) transport out via proton antiport (periplasm)
   Hg2+ [cytosol] + H+ [periplasm] -> H+ [cytosol] + Hg2+ [periplasm]
   Genes: WP_022731708.1

15. Magnesium (+2) transport in via diffusion
   Magnesium [periplasm] -> Magnesium [cytosol]
   Genes: WP_022732919.1

16. Magnesium (Mg+2) ABC transporter (ubtake, periplasm), EC 3.6.3.2
   ATP [cytosol] + H2O [cytosol] + Magnesium [periplasm] -> ADP [cytosol] + H+ [cytosol] + Magnesium [cytosol] + Phosphate [cytosol]
   Genes: WP_033369133.1

17. Manganese (Mn+2) transport out via proton antiport (periplasm)
   Mn2+ [cytosol] + H+ [periplasm] -> H+ [cytosol] + Mn2+ [periplasm]
   Genes: WP_022731708.1

18. Molybdate transport via ABC system (periplasm), EC 3.6.3.29
   ATP [cytosol] + H2O [cytosol] + Molybdate [periplasm] -> ADP [cytosol] + H+ [cytosol] + Molybdate [cytosol] + Phosphate [cytosol]
   Genes: WP_022734299.1 and WP_022734300.1 and WP_022734301.1

19. Sodium transport out via proton antiport (cytoplasm to periplasm)
   Sodium [cytosol] + H+ [periplasm] -> H+ [cytosol] + Sodium [periplasm]
   Genes: WP_022733445.1 or WP_022734087.1 or WP_051145957.1

20. Ammonia reversible transport (periplasm)
   Ammonium [periplasm] <-> Ammonium [cytosol]
   Genes: none (spontaneous)

21. NO transport (diffusion)
   Nitric oxide [periplasm] <-> Nitric oxide [cytosol]
   Genes: none (spontaneous)

22. O2 transport via diffusion (periplasm)
   O2 [periplasm] <-> O2 [cytosol]
   Genes: none (spontaneous)

23. Salmochelin S4 Fe III transport via ABC system periplasm
   ATP [cytosol] + H2O [cytosol] + Salmochelin-S4-Fe-III [periplasm] -> ADP [cytosol] + H+ [cytosol] + Phosphate [cytosol] + Salmochelin-S4-Fe-III [cytosol]

24. Salmochelin S4 Fe III reduction Fe III unloading
   Flavin adenine dinucleotide reduced + 2 Salmochelin-S4-Fe-III -> Flavin adenine dinucleotide oxidized + 2 Fe2+ + 2 H+ + 2 Salmochelin-S4  (cytosol)

25. Salmochelin S4 transport secretion periplasm
   H+ [periplasm] + Salmochelin-S4 [periplasm] -> H+ [cytosol] + Salmochelin-S4 [extracellular space]

26. Sulfate transport via ABC system (periplasm), EC 3.6.3.25
   ATP [cytosol] + H2O [cytosol] + Sulfate [periplasm] -> ADP [cytosol] + H+ [cytosol] + Phosphate [cytosol] + Sulfate [cytosol]
   Genes: WP_022734299.1 and WP_022734300.1 and WP_022734301.1

27. Cadmium (Cd+2) ABC transporter (periplasm), EC 3.6.3.46
   ATP [cytosol] + Cadmium [cytosol] + H2O [cytosol] -> ADP [cytosol] + H+ [cytosol] + Phosphate [cytosol] + Cadmium [periplasm]
   Genes: WP_022733199.1

28. Cadmium (+2) transport in via permease (no H+)
   Cadmium [periplasm] -> Cadmium [cytosol]

29. Cadmium (Cd+2) transport out via proton antiport (periplasm)
   Cadmium [cytosol] + H+ [periplasm] -> H+ [cytosol] + Cadmium [periplasm]
   Genes: WP_022731708.1

30. Cobalt (Co+2) ABC transporter (periplasm)
   ATP [cytosol] + Co2+ [cytosol] + H2O [cytosol] -> ADP [cytosol] + H+ [cytosol] + Phosphate [cytosol] + Co2+ [periplasm]
   Genes: WP_022733199.1

31. Cobalt transport in via permease (no H+)
   Co2+ [periplasm] -> Co2+ [cytosol]
   Genes: WP_022732919.1

32. Cobalt (Co+2) transport out via proton antiport (periplasm)
   Co2+ [cytosol] + H+ [periplasm] -> H+ [cytosol] + Co2+ [periplasm]
   Genes: WP_022731708.1

33. Potassium transport in via proton symport (periplasm)
   H+ [periplasm] + Potassium [periplasm] -> H+ [cytosol] + Potassium [cytosol]
   Genes: WP_022732252.1 or (WP_022732252.1 and WP_081649568.1)

34. Potassium transport out via proton antiport (periplasm)
   Potassium [cytosol] + H+ [periplasm] -> H+ [cytosol] + Potassium [periplasm]
   Genes: WP_022733445.1 or WP_028791668.1 or WP_051145957.1

35. Nickle (Ni+2) ABC transporter (periplasm), EC 3.6.3.24
   ATP [cytosol] + H2O [cytosol] + Nickel [cytosol] -> ADP [cytosol] + H+ [cytosol] + Phosphate [cytosol] + Nickel [periplasm]
   Genes: WP_022733199.1

36. Nickel (+2) transport in via permease (no H+)
   Nickel [periplasm] -> Nickel [cytosol]
   Genes: WP_022732919.1

37. Nickle (Ni+2) transport out via proton antiport (periplasm)
   Nickel [cytosol] + H+ [periplasm] -> H+ [cytosol] + Nickel [periplasm]
   Genes: WP_022731708.1

38. Zinc (Zn+2) ABC transporter, efflux (periplasm), EC 3.6.3.5
   ATP [cytosol] + H2O [cytosol] + Zinc [cytosol] -> ADP [cytosol] + H+ [cytosol] + Phosphate [cytosol] + Zinc [periplasm]
   Genes: WP_022733199.1

39. Zinc (Zn+2) transport via ABC system (periplasm), EC 3.6.3.5
   ATP [cytosol] + H2O [cytosol] + Zinc [periplasm] -> ADP [cytosol] + H+ [cytosol] + Phosphate [cytosol] + Zinc [cytosol]
   Genes: WP_022730555.1 and WP_022733161.1 and WP_028791249.1

40. Zinc (Zn+2) transport out via proton antiport (periplasm)
   Zinc [cytosol] + H+ [periplasm] -> H+ [cytosol] + Zinc [periplasm]
   Genes: WP_022731708.1

Genes: WP_022733936.1, WP_022730940.1, WP_022733199.1, WP_022731708.1, WP_028791865.1, WP_022732919.1, WP_022733248.1, WP_022731233.1, WP_022732312.1, WP_022730627.1, WP_022730860.1, WP_028791265.1, WP_022730628.1, WP_022730751.1, WP_022732252.1, WP_081649568.1, WP_022733445.1, WP_028791668.1, WP_051145957.1, WP_033369133.1, WP_022734299.1, WP_022734300.1, WP_022734301.1, WP_022734087.1, WP_022730555.1, WP_022733161.1, WP_028791249.1